Organism: Acidithiobacillus ferrooxidans ATCC 23270. Proteins placed by automatic annotation (unreviewed entries).

Sub-pathway: L-serine from 3-phospho-D-glycerate
Step 1 of 3: phosphoglycerate dehydrogenase (EC 1.1.1.95); 2-oxoglutarate reductase (EC 1.1.1.399). Genes: serA (AFE_0896, B7J6V2)
  (2R)-3-phosphoglycerate + NAD(+) = 3-phosphooxypyruvate + NADH + H(+) [RHEA:12641]
  (R)-2-hydroxyglutarate + NAD(+) = 2-oxoglutarate + NADH + H(+) [RHEA:49612]
Step 3 of 3: phosphoserine phosphatase (EC 3.1.3.3). Genes: serB (AFE_0368, B7J4B8)
  O-phospho-L-serine + H2O = L-serine + phosphate [RHEA:21208]
  O-phospho-D-serine + H2O = D-serine + phosphate [RHEA:24873]

Pathway: L-serine biosynthesis (amino-acid biosynthesis) in Acidithiobacillus ferrooxidans ATCC 23270.
